# DNA damage response > homologous recombination repair (HR) > ssDNA endonuclease (COM1/SAE2)

Organism: Solanum lycopersicum
Source: MapMan bin assignment (MapMan store resource 539)

Genes assigned to this bin (1):
- Solyc01g086930

Identifier: 14.3.5
Parent bin: DNA damage response > homologous recombination repair (HR)
